Pathway: Propanoate metabolism - Kineothrix sp. MB12-C1
KEGG pathway kib00640
Organism: Kineothrix sp. MB12-C1 (Prokaryotes > Bacteria > Clostridia > Kineothrix)
Derived from the reference map by orthology, which does not show that the pathway is active here.
Only part of this genome's gene assignments is listed here.
Class: Metabolism > Carbohydrate metabolism

[Reactions]
  Propanoyl-CoA <=> Propenoyl-CoA. Electron-transferring flavoprotein + Propanoyl-CoA <=> Reduced electron-transferring flavoprotein + Propenoyl-CoA (R04432, EC 1.3.8.1). Catalysed by butyryl-CoA dehydrogenase: RBB56_05620.
  Oxaloacetate + Propanoyl-CoA <=> 2-Methylcitrate. 2-Methylcitrate + CoA <=> Propanoyl-CoA + Oxaloacetate + H2O (R00931, EC 2.3.3.5). Catalysed by 2-methylcitrate synthase: RBB56_16550.
  (Z)-But-2-ene-1,2,3-tricarboxylate <=> (2S,3R)-3-Hydroxybutane-1,2,3-tricarboxylate. (2S,3R)-3-Hydroxybutane-1,2,3-tricarboxylate <=> (Z)-But-2-ene-1,2,3-tricarboxylate + H2O (R04425, EC 4.2.1.99). Catalysed by aconitate hydratase A / 2-methylisocitrate dehydratase: acnA (RBB56_17225).
  Propanoyl phosphate <=> Propanoyl-CoA. Propanoyl-CoA + Orthophosphate <=> Propanoyl phosphate + CoA (R00921, EC 2.3.1.8). Catalysed by phosphate acetyltransferase: pta (RBB56_17780).
  2-Oxobutanoate <=> Propanoyl-CoA. 2-Oxobutanoate + CoA <=> Propanoyl-CoA + Formate (R06987, EC 2.3.1.54). Catalysed by formate C-acetyltransferase: pflB (RBB56_07685).
  Propanoate <=> Propanoyl phosphate. ATP + Propanoate <=> ADP + Propanoyl phosphate (R01353, EC 2.7.2.1). Catalysed by acetate kinase: RBB56_09895.
